Organism: Cucumis sativus L.
Source: MapMan bin assignment (PLAZA 5.0)

Genes assigned to this bin (1):
- CsaV3_6G052730

MapMan bin: Cell cycle organisation > cytokinesis > preprophase microtubule organization > microtubule-associated protein (MOR1)
Identifier: 13.4.1.1
Parent bin: Cell cycle organisation > cytokinesis > preprophase microtubule organization
